MapMan bin: protein > folding > immunophilins (IMM) > FKBPs;PS > lightreaction > photosystem II > biogenesis
Species: Chlamydomonas reinhardtii
Database: MapMan bin assignment (MapMan 3, JGI v5.5)
Parent bin: protein > folding > immunophilins (IMM) > FKBPs;PS > lightreaction > photosystem II

Genes assigned to this bin (1):
- CHLRE_13g577850v5 (uncharacterized protein)
